Other glycan degradation - Flavisolibacter tropicus
KEGG pathway fla00511
Organism: Flavisolibacter tropicus (Prokaryotes > Bacteria > Bacteroidota > Flavisolibacter)
Projected from a reference pathway through KEGG orthologs, so not all of it need apply to this organism.
Class: Metabolism > Glycan biosynthesis and metabolism

Genes:
* SY85_13635: beta-galactosidase [K01190; EC 3.2.1.23]
* SY85_17870: glycoside hydrolase family 2 [K01190; EC 3.2.1.23]
* SY85_05215: beta-N-acetylhexosaminidase [K12373; EC 3.2.1.52]
* SY85_12775: beta-N-acetylhexosaminidase [K12373; EC 3.2.1.52]
* SY85_13700: beta-N-acetylhexosaminidase [K12373; EC 3.2.1.52]
* SY85_14180: hypothetical protein [K12373; EC 3.2.1.52]
* SY85_23035: beta-N-acetylhexosaminidase [K12373; EC 3.2.1.52]
* SY85_05320: alpha-L-fucosidase [K01206; EC 3.2.1.51]
* SY85_13725: alpha-L-fucosidase [K01206; EC 3.2.1.51]
* SY85_24855: alpha-L-fucosidase [K01206; EC 3.2.1.51]
* SY85_03325: glycosylasparaginase [K01444; EC 3.5.1.26]
* SY85_11600: glucosylceramidase [K01201; EC 3.2.1.45]
* SY85_11605: glycosyl hydrolase [K01201; EC 3.2.1.45]
